EMBL GEMs Lawsonella clevelandensis X1036: Cell Envelope Biosynthesis
Organism: Lawsonella clevelandensis X1036
49 reactions and 25 genes.
The model file names no subsystems; reactions are grouped by the subsystem or pathway that their identifiers have in BiGG, VMH, KEGG or MetaCyc, so a group may be only a fragment of its pathway.

reaction | equation | compartment | EC | gene rule | PMID
AACPS7: Acyl-[acyl-carrier-protein] synthetase  (n-C12:0) | Acyl carrier protein + ATP + Dodecanoate (n-C12:0) -> AMP + Dodecanoyl-ACP (n-C12:0ACP) + Diphosphate | cytosol | 6.2.1. | - | -
ALAALAr: D-alanine-D-alanine ligase (reversible) | 2 D-Alanine + ATP <-> ADP + D-Alanyl-D-alanine + H+ + Phosphate | cytosol | 6.3.2.4 | IY73_RS01305 | -
UGMDDS: UDP-N-acetylmuramoyl-L-alanyl-D-glutamyl-meso-2,6-diaminopimeloyl-D-alanyl-D-alanine synthetase | D-Alanyl-D-alanine + ATP + UDP-N-acetylmuramoyl-L-alanyl-D-gamma-glutamyl-meso-2,6-diaminopimelate -> ADP + H+ + Phosphate + UDP-N-acetylmuramoyl-L-alanyl-D-glutamyl-meso-2,6-diaminopimeloyl-D-alanyl-D-alanine | cytosol | 6.3.2.10 | IY73_RS07430 | -
PAPPT3: Phospho-N-acetylmuramoyl-pentapeptide-transferase (meso-2,6-diaminopimelate) | Undecaprenyl phosphate + UDP-N-acetylmuramoyl-L-alanyl-D-glutamyl-meso-2,6-diaminopimeloyl-D-alanyl-D-alanine -> Undecaprenyl-diphospho-N-acetylmuramoyl-L-alanyl-D-glutamyl-meso-2,6-diaminopimeloyl-D-alanyl-D-alanine + UMP | cytosol | 2.7.8.13 | mraY | -
UAGPT3: UDP-N-acetylglucosamine-N-acetylmuramyl-(pentapeptide)pyrophosphoryl-undecaprenol N-acetylglucosamine transferase | UDP-N-acetyl-D-glucosamine + Undecaprenyl-diphospho-N-acetylmuramoyl-L-alanyl-D-glutamyl-meso-2,6-diaminopimeloyl-D-alanyl-D-alanine -> H+ + Undecaprenyl-diphospho-N-acetylmuramoyl-(N-acetylglucosamine)-L-ala-D-glu-meso-2,6-diaminopimeloyl-D-ala-D-ala + UDP | cytosol | 2.4.1.227 | IY73_RS07450 | -
FACOAL100t2pp: Fatty-acid-CoA ligase (decanoate transport via vectoral Co-A coupling) | ATP [cytosol] + CoA [cytosol] + Decanoate (n-C10:0) [periplasm] + H+ [periplasm] -> AMP [cytosol] + Decanoyl-CoA (n-C10:0CoA) [cytosol] + H+ [cytosol] + Diphosphate [cytosol] | several | - | IY73_RS03150 or WP_082346617.1 | -
FACOAE100: Fatty-acid-CoA thioesterase (decanoate) | Decanoyl-CoA (n-C10:0CoA) + H2O -> CoA + Decanoate (n-C10:0) + H+ | cytosol | 3.1.2.2 | - | -
FACOAL120t2pp: Fatty-acid-CoA ligase (dodecanoate transport via vectoral Co-A coupling) | ATP [cytosol] + CoA [cytosol] + Dodecanoate (n-C12:0) [periplasm] + H+ [periplasm] -> AMP [cytosol] + Dodecanoyl-CoA (n-C12:0CoA) [cytosol] + H+ [cytosol] + Diphosphate [cytosol] | several | - | IY73_RS03150 or WP_082346617.1 | -
FACOAL140t2pp: Fatty-acid-CoA ligase (tetradecanoate transport via vectoral Co-A coupling) | ATP [cytosol] + CoA [cytosol] + H+ [periplasm] + Tetradecanoate (n-C14:0) [periplasm] -> AMP [cytosol] + H+ [cytosol] + Diphosphate [cytosol] + Tetradecanoyl-CoA (n-C14:0CoA) [cytosol] | several | - | IY73_RS03150 or WP_082346617.1 | -
FACOAE140: Fatty-acid-CoA thioesterase (tetradecanoate) | H2O + Tetradecanoyl-CoA (n-C14:0CoA) -> CoA + H+ + Tetradecanoate (n-C14:0) | cytosol | 3.1.2.2 | - | -
AACPS1: Acyl-[acyl-carrier-protein] synthetase (n-C14:0) | Acyl carrier protein + ATP + Tetradecanoate (n-C14:0) -> AMP + Myristoyl-ACP (n-C14:0ACP) + Diphosphate | cytosol | 6.2.1.20 | - | -
FACOAL141t2pp: Fatty-acid-CoA ligase (tetradecenoate transport via vectoral Co-A coupling) | ATP [cytosol] + CoA [cytosol] + H+ [periplasm] + Tetradecenoate (n-C14:1) [periplasm] -> AMP [cytosol] + H+ [cytosol] + Diphosphate [cytosol] + Tetradecenoyl-CoA (n-C14:1CoA) [cytosol] | several | - | IY73_RS03150 or WP_082346617.1 | -
FACOAE141: Fatty-acid-CoA thioesterase (tetradecenoate) | H2O + Tetradecenoyl-CoA (n-C14:1CoA) -> CoA + H+ + Tetradecenoate (n-C14:1) | cytosol | - | - | -
FACOAL160t2pp: Fatty-acid-CoA ligase (hexadecanoate transport via vectoral Co-A coupling) | ATP [cytosol] + CoA [cytosol] + H+ [periplasm] + Hexadecanoate (n-C16:0) [periplasm] -> AMP [cytosol] + H+ [cytosol] + Palmitoyl-CoA (n-C16:0CoA) [cytosol] + Diphosphate [cytosol] | several | - | IY73_RS03150 or WP_082346617.1 | -
FACOAE160: Fatty-acid-CoA thioesterase (hexadecanoate) | H2O + Palmitoyl-CoA (n-C16:0CoA) -> CoA + H+ + Hexadecanoate (n-C16:0) | cytosol | 3.1.2.22 | - | -
FACOAL161t2pp: Fatty-acid-CoA ligase (hexadecenoate transport via vectoral Co-A coupling) | ATP [cytosol] + CoA [cytosol] + H+ [periplasm] + Hexadecenoate (n-C16:1) [periplasm] -> AMP [cytosol] + H+ [cytosol] + Hexadecenoyl-CoA (n-C16:1CoA) [cytosol] + Diphosphate [cytosol] | several | - | IY73_RS03150 or WP_082346617.1 | -
FACOAE161: Fatty-acid-CoA thioesterase (hexadecenoate) | H2O + Hexadecenoyl-CoA (n-C16:1CoA) -> CoA + H+ + Hexadecenoate (n-C16:1) | cytosol | - | - | -
FACOAL180t2pp: Fatty-acid-CoA ligase (octadecanoate transport via vectoral Co-A coupling) | ATP [cytosol] + CoA [cytosol] + H+ [periplasm] + Octadecanoate (n-C18:0) [periplasm] -> AMP [cytosol] + H+ [cytosol] + Diphosphate [cytosol] + Stearoyl-CoA (n-C18:0CoA) [cytosol] | several | - | IY73_RS03150 or WP_082346617.1 | -
FACOAE180: Fatty-acid-CoA thioesterase (octadecanoate) | H2O + Stearoyl-CoA (n-C18:0CoA) -> CoA + H+ + Octadecanoate (n-C18:0) | cytosol | 3.1.2.2 | - | -
FACOAL181t2pp: Fatty-acid-CoA ligase (octadecenoate transport via vectoral Co-A coupling) | ATP [cytosol] + CoA [cytosol] + H+ [periplasm] + Octadecenoate (n-C18:1) [periplasm] -> AMP [cytosol] + H+ [cytosol] + Octadecenoyl-CoA (n-C18:1CoA) [cytosol] + Diphosphate [cytosol] | several | - | IY73_RS03150 or WP_082346617.1 | -
FACOAE181: Fatty-acid-CoA thioesterase (octadecenoate) | H2O + Octadecenoyl-CoA (n-C18:1CoA) -> CoA + H+ + Octadecenoate (n-C18:1) | cytosol | - | - | -
FACOAL60t2pp: Fatty-acid-CoA ligase (hexanoate transport via vectoral Co-A coupling) | ATP [cytosol] + CoA [cytosol] + H+ [periplasm] + Hexanoate (n-C6:0) [periplasm] -> AMP [cytosol] + H+ [cytosol] + Hexanoyl-CoA (n-C6:0CoA) [cytosol] + Diphosphate [cytosol] | several | - | IY73_RS03150 or WP_082346617.1 | -
FACOAL80t2pp: Fatty-acid-CoA ligase (octanoate transport via vectoral Co-A coupling) | ATP [cytosol] + CoA [cytosol] + H+ [periplasm] + Octanoate (n-C8:0) [periplasm] -> AMP [cytosol] + H+ [cytosol] + Octanoyl-CoA (n-C8:0CoA) [cytosol] + Diphosphate [cytosol] | several | - | IY73_RS03150 or WP_082346617.1 | -
FACOAE80: Fatty-acid-CoA thioesterase (octanoate) | H2O + Octanoyl-CoA (n-C8:0CoA) -> CoA + H+ + Octanoate (n-C8:0) | cytosol | - | - | -
AACPS9: Acyl-[acyl-carrier-protein] synthetase  (n-C8:0) | Acyl carrier protein + ATP + Octanoate (n-C8:0) -> AMP + Octanoyl-ACP (n-C8:0ACP) + Diphosphate | cytosol | 6.2.1. | - | -
G1PACT: Glucosamine-1-phosphate N-acetyltransferase | Acetyl-CoA + D-Glucosamine 1-phosphate -> N-Acetyl-D-glucosamine 1-phosphate + CoA + H+ | cytosol | 2.3.1.157 | glmU | -
UAGDP: UDP-N-acetylglucosamine diphosphorylase | N-Acetyl-D-glucosamine 1-phosphate + H+ + UTP -> Diphosphate + UDP-N-acetyl-D-glucosamine | cytosol | 2.7.7.23 | glmU | -
UAGCVT: UDP-N-acetylglucosamine 1-carboxyvinyltransferase | Phosphoenolpyruvate + UDP-N-acetyl-D-glucosamine -> Phosphate + UDP-N-acetyl-3-O-(1-carboxyvinyl)-D-glucosamine | cytosol | 2.5.1.7 | murA | -
UAPGR: UDP-N-acetylenolpyruvoylglucosamine reductase | H+ + NADPH + UDP-N-acetyl-3-O-(1-carboxyvinyl)-D-glucosamine -> NADP+ + UDP-N-acetylmuramate | cytosol | 1.3.1.98 | IY73_RS03160 | -
UAMAS: UDP-N-acetylmuramoyl-L-alanine synthetase | L-Alanine + ATP + UDP-N-acetylmuramate -> ADP + H+ + Phosphate + UDP-N-acetylmuramoyl-L-alanine | cytosol | 6.3.2.8 | WP_096334795.1 | -
UAMAGS: UDP-N-acetylmuramoyl-L-alanyl-D-glutamate synthetase | ATP + D-Glutamate + UDP-N-acetylmuramoyl-L-alanine -> ADP + H+ + Phosphate + UDP-N-acetylmuramoyl-L-alanyl-D-glutamate | cytosol | 6.3.2.9 | murD | -
UAAGDS: UDP-N-acetylmuramoyl-L-alanyl-D-glutamyl-meso-2,6-diaminopimelate synthetase | Meso-2,6-Diaminoheptanedioate + ATP + UDP-N-acetylmuramoyl-L-alanyl-D-glutamate -> ADP + H+ + Phosphate + UDP-N-acetylmuramoyl-L-alanyl-D-gamma-glutamyl-meso-2,6-diaminopimelate | cytosol | 6.3.2.13 | IY73_RS05285 or IY73_RS07425 | -
G1PCTYT: Alpha-D-glucose cytidylyltransferase | CTP + D-Glucose 1-phosphate + H+ <-> Diphosphate + CDP-glucose | cytosol | 2.7.7.33 | - | -
CDPGLC46DH: CDP glucose 4 6 dehydratase | CDP-glucose -> H2O + CDP-4-dehydro-6-deoxy-D-glucose | cytosol | 4.2.1.45 | - | -
CDP4D6DGLCRx: CDP 4 dehydro 6 deoxyglucose reductase | H+ + NADH + CDP-4-dehydro-6-deoxy-D-glucose -> H2O + NAD+ + CDP-4-dehydro-3-6-dideoxy-D-glucose | cytosol | - | - | -
CDPABEQS: CDP abequose synthase | H+ + NADH + CDP-4-dehydro-3-6-dideoxy-D-glucose -> NAD+ + CDP-abequose | cytosol | - | - | -
G1PTT: Glucose-1-phosphate thymidylyltransferase | DTTP + D-Glucose 1-phosphate + H+ -> DTDPglucose + Diphosphate | cytosol | 2.7.7.24 | rfbA | -
TDPGDH: DTDPglucose 4,6-dehydratase | DTDPglucose -> DTDP-4-dehydro-6-deoxy-D-glucose + H2O | cytosol | 4.2.1.46 | rfbB or WP_082346550.1 | -
TDPDRE: DTDP-4-dehydrorhamnose 3,5-epimerase | DTDP-4-dehydro-6-deoxy-D-glucose -> DTDP-4-dehydro-6-deoxy-L-mannose | cytosol | 5.1.3.13 | IY73_RS01705 | -
TDPDRR: DTDP-4-dehydrorhamnose reductase | DTDP-4-dehydro-6-deoxy-L-mannose + H+ + NADPH -> DTDP-L-rhamnose + NADP+ | cytosol | 1.1.1.133 | rfbD | -
GALUi: UTP-glucose-1-phosphate uridylyltransferase (irreversible) | D-Glucose 1-phosphate + H+ + UTP -> Diphosphate + UDPglucose | cytosol | 2.7.7.9 | IY73_RS02165 | -
GF6PTA: Glutamine-fructose-6-phosphate transaminase | D-Fructose 6-phosphate + L-Glutamine -> D-Glucosamine 6-phosphate + L-Glutamate | cytosol | 2.6.1.16 | glmS | -
PGAMT: Phosphoglucosamine mutase | D-Glucosamine 1-phosphate <-> D-Glucosamine 6-phosphate | cytosol | 5.4.2.10 | - | -
GLUR: Glutamate racemase | D-Glutamate <-> L-Glutamate | cytosol | 5.1.1.3 | WP_053979111.1 | -
MI1PP: Myo-inositol 1-phosphatase | H2O + 1D-myo-Inositol 1-phosphate -> Myo-Inositol + Phosphate | cytosol | 3.1.3.25 | IY73_RS06390 or IY73_RS00730 | -
OACT: O-antigen Acetyl-Transferase | Acetyl-CoA + Undecaprenyl diphosphate galactose-rhamnose-mannose-abequose -> CoA + Undecaprenyl diphosphate galactose-rhamnose-mannose-abequose-acetyl | cytosol | - | - | -
UDCPDP: Undecaprenyl-diphosphatase | H2O + Undecaprenyl diphosphate -> H+ + Phosphate + Undecaprenyl phosphate | cytosol | - | IY73_RS00190 | -
GDPMNP: GDP-mannose phyrophosphatase | GDP-D-mannose + H2O -> GMP + 2 H+ + D-Mannose 1-phosphate | cytosol | 3.6.1.21 | - | -
MAN1PT2: Mannose-1-phosphate guanylyltransferase (GDP) | GDP + H+ + D-Mannose 1-phosphate -> GDP-D-mannose + Phosphate | cytosol | 2.7.7.22 | manB | -

Genes: IY73_RS01305, IY73_RS03150, WP_082346617.1, glmU, rfbA, IY73_RS02165, glmS, WP_053979111.1, manB, IY73_RS06390, IY73_RS00730, mraY, IY73_RS01705, rfbD, rfbB, WP_082346550.1, IY73_RS05285, IY73_RS07425, murA, IY73_RS07450, murD, WP_096334795.1, IY73_RS03160, IY73_RS00190, IY73_RS07430